# Cellular respiration > oxidative phosphorylation > ATP synthase complex > assembly > chaperone (ATP10)

Organism: Setaria italica
Source: MapMan bin assignment (PLAZA 5.0)

Genes assigned to this bin (1):
- Seita.3G103000

Identifier: 2.4.6.3.1
Parent bin: Cellular respiration > oxidative phosphorylation > ATP synthase complex > assembly
